Organism: Triticum aestivum
Source: MapMan bin assignment (PLAZA 5.0)

Genes assigned to this bin (6):
LOC123063274, LOC123072219, LOC123080466, LOC123114416, TraesCS1A03G0280200, TraesCS1D03G0275000

MapMan bin: RNA biosynthesis > DNA-dependent RNA polymerase (Pol) complexes > Pol III catalytic components > subunit 1
Identifier: 15.1.3.1
Parent bin: RNA biosynthesis > DNA-dependent RNA polymerase (Pol) complexes > Pol III catalytic components
